A KEGG organism pathway
Organism: Vulcanisaeta distributa (Prokaryotes > Archaea > Thermoproteota > Vulcanisaeta)
The steps and any description are KEGG's general ones. This genome's genes are matched to them by orthology.

Reaction sequence 1:
1) 3-Methyl-2-oxobutanoic acid => 2-Dehydropantoate. 5,10-Methylenetetrahydrofolate + 3-Methyl-2-oxobutanoic acid + H2O <=> Tetrahydrofolate + 2-Dehydropantoate (R01226, EC 2.1.2.11). Catalysed by 3-methyl-2-oxobutanoate hydroxymethyltransferase: Vdis_0592.
2) 2-Dehydropantoate <=> (R)-Pantoate. (R)-Pantoate + NADP+ <=> 2-Dehydropantoate + NADPH + H+ (R02472, EC 1.1.1.169). Catalysed by 2-dehydropantoate 2-reductase: Vdis_0590.
3) (R)-Pantoate => (R)-4-Phosphopantoate. ATP + (R)-Pantoate <=> ADP + (R)-4-Phosphopantoate (R09378, EC 2.7.1.169). Catalysed by pantoate kinase: Vdis_0595.
4) (R)-4-Phosphopantoate => D-4'-Phosphopantothenate. ATP + (R)-4-Phosphopantoate + beta-Alanine <=> AMP + Diphosphate + D-4'-Phosphopantothenate (R09379, EC 6.3.2.36). Catalysed by 4-phosphopantoate---beta-alanine ligase: Vdis_0593.
5) D-4'-Phosphopantothenate => (R)-4'-Phosphopantothenoyl-L-cysteine. CTP + D-4'-Phosphopantothenate + L-Cysteine <=> CMP + Diphosphate + (R)-4'-Phosphopantothenoyl-L-cysteine (R04231, EC 6.3.2.5). Catalysed by phosphopantothenoylcysteine decarboxylase / phosphopantothenate---cysteine ligase: Vdis_0406.
6) (R)-4'-Phosphopantothenoyl-L-cysteine => Pantetheine 4'-phosphate. (R)-4'-Phosphopantothenoyl-L-cysteine <=> Pantetheine 4'-phosphate + CO2 (R03269, EC 4.1.1.36). Catalysed by phosphopantothenoylcysteine decarboxylase / phosphopantothenate---cysteine ligase: Vdis_0406.
7) Pantetheine 4'-phosphate <=> Dephospho-CoA. ATP + Pantetheine 4'-phosphate <=> Diphosphate + Dephospho-CoA (R03035, EC 2.7.7.3). Catalysed by pantetheine-phosphate adenylyltransferase: Vdis_1489.
8) Dephospho-CoA => CoA. GTP + Dephospho-CoA <=> GDP + CoA (R12608, EC 2.7.1.237). Catalysed by GTP-dependent dephospho-CoA kinase: Vdis_2228.

Further reactions:
L-Valine <=> 3-Methyl-2-oxobutanoic acid. L-Valine + 2-Oxoglutarate <=> 3-Methyl-2-oxobutanoic acid + L-Glutamate (R01214, EC 2.6.1.42). Catalysed by branched-chain amino acid aminotransferase: Vdis_2391.
3-Aminopropanal => beta-Alanine. 3-Aminopropanal + NAD+ + H2O <=> beta-Alanine + NADH + H+ (R00904, EC 1.2.1.3). Catalysed by aldehyde dehydrogenase (NAD+): Vdis_1136.
Pyruvate => (S)-2-Acetolactate. (S)-2-Acetolactate + CO2 <=> 2 Pyruvate (R00226, EC 2.2.1.6). Catalysed by acetolactate synthase I/II/III large subunit: Vdis_0261, Vdis_0686; acetolactate synthase II small subunit: Vdis_0687.
(S)-2-Acetolactate => (R)-2,3-Dihydroxy-3-methylbutanoate. (R)-2,3-Dihydroxy-3-methylbutanoate + NADP+ <=> (S)-2-Acetolactate + NADPH + H+ (R04439, EC 1.1.1.86). Catalysed by ketol-acid reductoisomerase: Vdis_1748, Vdis_0688.
(R)-2,3-Dihydroxy-3-methylbutanoate => 3-Methyl-2-oxobutanoic acid. (R)-2,3-Dihydroxy-3-methylbutanoate <=> 3-Methyl-2-oxobutanoic acid + H2O (R04441, EC 4.2.1.9). Catalysed by dihydroxy-acid dehydratase: Vdis_0337.

Name of this pathway: Pantothenate and CoA biosynthesis - Vulcanisaeta distributa
KEGG pathway vdi00770
Class: Metabolism > Metabolism of cofactors and vitamins

Modules complete in this genome:
Valine/isoleucine biosynthesis, pyruvate => valine / 2-oxobutanoate => isoleucine (M00019)
Coenzyme A biosynthesis, archaea, 2-oxoisovalerate => 4-phosphopantoate => CoA (M00914)
